Organism: Brassica napus
Source: MapMan bin assignment (PLAZA 5.0)

Genes assigned to this bin (9):
C04p16380, C01p26040, C01p18970, A03p22930, C03p27210, C04p02230, A05p01890, C04p68540, A04p31140

MapMan bin: Cellular respiration > oxidative phosphorylation > cytochrome c reductase complex > component QCR10
Identifier: 2.4.3.9
Parent bin: Cellular respiration > oxidative phosphorylation > cytochrome c reductase complex
